A KEGG organism pathway
Organism: Nocardiopsis flavescens (Prokaryotes > Bacteria > Actinomycetota > Nocardiopsis)
The steps and any description are KEGG's general ones. This genome's genes are matched to them by orthology.
Only part of this genome's gene assignments is listed here.

Reactions
* Thiamin monophosphate => Thiamine. Thiamin monophosphate + H2O <=> Thiamine + Orthophosphate (R02135, EC 3.1.3.100). Catalysed by ribosome biogenesis GTPase / thiamine phosphate phosphatase: rsgA (HUT17_04330).
* Thiamin diphosphate => Thiamin monophosphate. Thiamin diphosphate + H2O <=> Thiamin monophosphate + Orthophosphate (R00615, EC 3.6.1.-). Catalysed by ribosome biogenesis GTPase / thiamine phosphate phosphatase: rsgA.
* Thiamine => 4-Amino-5-hydroxymethyl-2-methylpyrimidine + 5-(2-Hydroxyethyl)-4-methylthiazole. Thiamine + H2O <=> 4-Amino-5-hydroxymethyl-2-methylpyrimidine + 5-(2-Hydroxyethyl)-4-methylthiazole + H+ (R02133, EC 3.5.99.2). Catalysed by thiaminase (transcriptional activator TenA): HUT17_00505.
* 4-Amino-5-aminomethyl-2-methylpyrimidine => 4-Amino-5-hydroxymethyl-2-methylpyrimidine. 4-Amino-5-aminomethyl-2-methylpyrimidine + H2O <=> 4-Amino-5-hydroxymethyl-2-methylpyrimidine + Ammonia (R09993, EC 3.5.99.2). Catalysed by thiaminase (transcriptional activator TenA): HUT17_00505.
* [Enzyme]-cysteine + L-Cysteine => [Enzyme]-S-sulfanylcysteine. [Enzyme]-cysteine + L-Cysteine <=> [Enzyme]-S-sulfanylcysteine + L-Alanine (R07460, EC 2.8.1.7). Catalysed by cysteine desulfurase: dndA (HUT17_03200).

The pathway described above: Thiamine metabolism - Nocardiopsis flavescens
KEGG pathway nfe00730
Class: Metabolism > Metabolism of cofactors and vitamins
